One subsystem of EMBL GEMs Sinomonas atrocyanea KCTC 3377, a genome-scale metabolic model of Sinomonas atrocyanea KCTC 3377: 3 reactions and 3 genes.
The model file names no subsystems; reactions are grouped by the subsystem or pathway that their identifiers have in BiGG, VMH, KEGG or MetaCyc, so a group may be only a fragment of its pathway.

1. HPA permease
   H+ [periplasm] + 3 Hydroxyphenylacetic acid [periplasm] => H+ [cytosol] + 3 Hydroxyphenylacetic acid [cytosol]
   Genes: WP_066494200.1 or WP_066496399.1

2. HPA monooxygenase, EC 1.14.14.9
   H+ + NADH + O2 + 3 Hydroxyphenylacetic acid => H2O + NAD+ + 3-4-Dihydroxyphenylacetate  (cytosol)

3. Phenylacetic acid transport via outer membrane porin
   Phenylacetic acid [extracellular space] <=> Phenylacetic acid [periplasm]
   Genes: WP_066499970.1

Subsystem: Aromatic Acid Breakdown